Organism: Herbiconiux flava. Proteins placed by automatic annotation (unreviewed entries).

Sub-pathway: D-xylulose 5-phosphate from L-arabinose (bacterial route)
Step 1 of 3: L-arabinose isomerase (EC 5.3.1.4). Genes: araA (BJ984_000194, A0A852S9W4)
  beta-L-arabinopyranose = L-ribulose [RHEA:14821]

Pathway: L-arabinose degradation via L-ribulose (carbohydrate degradation) in Herbiconiux flava.
